Menaquinone biosynthesis in Alkalibacter rhizosphaerae ES005

Genome GCF_017352215.1 (Clostridia); 5 of 12 orthologous groups present.

- MenH, 2-succinyl-6-hydroxy-2,4-cyclohexadiene-1-carboxylate synthase (COG0596; EC 4.2.99.20): J0B03_RS00315 (WP_207299915.1, 317 aa), J0B03_RS05200 (WP_207300796.1, 312 aa)
  5-enolpyruvoyl-6-hydroxy-2-succinyl-cyclohex-3-ene-1-carboxylate = (1R,6R)-6-hydroxy-2-succinyl-cyclohexa-2,4-diene-1-carboxylate + pyruvate
- MenE/FadK, O-succinylbenzoic acid-CoA ligase (COG0318; EC 6.2.1.26): J0B03_RS00240 (WP_207299900.1, 843 aa)
  2-succinylbenzoate + ATP + CoA = 2-succinylbenzoyl-CoA + AMP + diphosphate
- FadM, 1,4-dihydroxy-2-naphthoyl-CoA hydrolase (COG0824; EC 3.1.2.28): J0B03_RS04615 (WP_207300687.1, 145 aa)
  1,4-dihydroxy-2-naphthoyl-CoA + H2O = 1,4-dihydroxy-2-naphthoate + CoA + H(+)
- MenA, 1,4-dihydroxy-2-naphthoate polyprenyltransferase (COG1575; EC 2.5.1.74): J0B03_RS02955 (WP_207300384.1, 304 aa), J0B03_RS09085 (WP_207299297.1, 318 aa)
  an all-trans-polyprenyl diphosphate + 1,4-dihydroxy-2-naphthoate + H(+) = a 2-demethylmenaquinol + CO2 + diphosphate
- MtnN, Futalosine hydrolase (COG0775; EC 3.2.2.26): J0B03_RS07800 (WP_246798101.1, 181 aa), J0B03_RS12240 (WP_246798102.1, 47 aa)
  futalosine + H2O = dehypoxanthine futalosine + hypoxanthine
Not found in this genome: MenF (COG1169), MenD (COG1165), MenC (COG1441), MenB (COG0447), MqnA (COG1427), Add (COG1816), MqnD (COG2107)
